Organism: Auxenochlorella protothecoides. Proteins placed by automatic annotation (unreviewed entries).

Other members. Genes: F751_2916 (A0A087SD53), F751_6140 (A0A087SHI1), F751_2469 (A0A087SIS3), F751_2621 (A0A087SJ75), F751_5157 (A0A087SQP2)

Pathway: glycosylphosphatidylinositol-anchor biosynthesis (glycolipid biosynthesis) in Auxenochlorella protothecoides.
